Dimethylallyl diphosphate biosynthesis in Anaerococcus porci

Class: Isoprenoid biosynthesis. Proteins placed by automatic annotation (unreviewed entries).

Sub-pathway: dimethylallyl diphosphate from (2E)-4-hydroxy-3-methylbutenyl diphosphate
Step 1 of 1: 4-hydroxy-3-methylbut-2-enyl diphosphate reductase (EC 1.17.7.4). Genes: ispH (FYJ26_00860, A0A6N7VC31)
  dimethylallyl diphosphate + 2 oxidized [2Fe-2S]-[ferredoxin] + H2O = (2E)-4-hydroxy-3-methylbut-2-enyl diphosphate + 2 reduced [2Fe-2S]-[ferredoxin] + 2 H(+) [RHEA:24825]
  isopentenyl diphosphate + 2 oxidized [2Fe-2S]-[ferredoxin] + H2O = (2E)-4-hydroxy-3-methylbut-2-enyl diphosphate + 2 reduced [2Fe-2S]-[ferredoxin] + 2 H(+) [RHEA:24488]
